TRNA-queuosine biosynthesis in Thalassotalea litorea

Class: tRNA modification. Proteins placed by automatic annotation (unreviewed entries).

Member: preQ1 synthase (EC 1.7.1.13). Genes: queF (FE810_01165, A0A5R9IU04)
  7-aminomethyl-7-carbaguanine + 2 NADP(+) = 7-cyano-7-carbaguanine + 2 NADPH + 3 H(+) [RHEA:13409]
Member: tRNA-guanosine(34) preQ1 transglycosylase (EC 2.4.2.29). Genes: tgt (FE810_14255, A0A5R9IK47)
  7-aminomethyl-7-carbaguanine + guanosine(34) in tRNA = 7-aminomethyl-7-carbaguanosine(34) in tRNA + guanine [RHEA:24104]
Member: S-adenosylmethionine:tRNA ribosyltransferase-isomerase (EC 2.4.99.17). Genes: queA (FE810_14260, A0A5R9IHN3)
  7-aminomethyl-7-carbaguanosine(34) in tRNA + S-adenosyl-L-methionine = epoxyqueuosine(34) in tRNA + adenine + L-methionine + 2 H(+) [RHEA:32155]
Member: epoxyqueuosine reductase (EC 1.17.99.6). Genes: queG (FE810_07935, A0A5R9IN01)
  epoxyqueuosine(34) in tRNA + AH2 = queuosine(34) in tRNA + A + H2O [RHEA:32159]
